Xylan degradation in Actinopolyspora xinjiangensis

Class: Glycan degradation. Proteins placed by automatic annotation (unreviewed entries).

Other members. Genes: SAMN04487905_103375 (A0A1H0S4U8)
